A KEGG organism pathway
Organism: Streptomyces atratus (Prokaryotes > Bacteria > Actinomycetota > Streptomyces)
Genes are placed on KEGG's reference pathway by orthology. The organism may not use every step.
Only part of this genome's gene assignments is listed here.

## Genes
* C5746_20695: peptidyl-prolyl cis-trans isomerase [K03767; EC 5.2.1.8]

The pathway described above: Viral life cycle - HIV-1 - Streptomyces atratus
KEGG pathway sata03250
Class: Genetic Information Processing > Information processing in viruses
